D-tagatose 6-phosphate degradation in [Clostridium] scindens ATCC 35704

Class: Carbohydrate metabolism. Proteins placed by automatic annotation (unreviewed entries).

Sub-pathway: D-glyceraldehyde 3-phosphate and glycerone phosphate from D-tagatose 6-phosphate
Step 1 of 2: tagatose-6-phosphate kinase (EC 2.7.1.144). Genes: lacC_1 (HDCHBGLK_00671, B0NGD3), lacC_2 (HDCHBGLK_02452, B0NHG7)
  D-tagatofuranose 6-phosphate + ATP = D-tagatofuranose 1,6-bisphosphate + ADP + H(+) [RHEA:12420]
